Glycerophospholipid metabolism in unclassified Anaeroplasmataceae (metagenomic species pangenome msp_0826)
Subsystem of Gut microbiome atlas model msp_0826, a genome-scale metabolic model of unclassified Anaeroplasmataceae (metagenomic species pangenome msp_0826). It holds 8 reactions.
The model file names no subsystems; reactions are grouped by the subsystem or pathway that their identifiers have in BiGG, VMH, KEGG or MetaCyc, so a group may be only a fragment of its pathway.

1. sn-Glycero-3-phosphocholine glycerophosphohydrolase (rxn00758), EC 3.1.4.2, 3.1.4.46
   H2O + Glycerophosphocholine → Glycerol-3-phosphate + Choline  (cytosol)

2. sn-Glycerol-3-phosphate:(acceptor) 2-oxidoreductase (rxn00616), EC 1.1.99.5
   FAD + Glycerol-3-phosphate ⇌ Glycerone-phosphate + FADH2  (cytosol)

3. sn-Glycerol-3-phosphate:NADP+ 2-oxidoreductase (rxn00612), EC 1.1.1.261, 1.1.1.94
   NADPH + H+ + Glycerone-phosphate → NADP + Glycerol-3-phosphate  (cytosol)

4. CDPdiacylglycerol:sn-glycerol-3-phosphate 3-phosphatidyltransferase (rxn06045), EC 2.7.8.5
   Glycerol-3-phosphate + CDP-diacylglycerol → CMP + Phosphatidylglycerophosphate  (cytosol)

5. Phosphatidylglycerophosphate phosphohydrolase (rxn06080), EC 3.1.3.27
   H2O + Phosphatidylglycerophosphate → Phosphate + H+ + Phosphatidylglycerol  (cytosol)

6. cardiolipin synthase (rxn07267), EC 2.7.8.-
   2 Phosphatidylglycerol ⇌ Glycerol + Cardiolipin  (cytosol)

7. sn-Glycero-3-phosphoethanolamine glycerophosphohydrolase (rxn01073), EC 3.1.4.2, 3.1.4.46
   H2O + Glycerophosphoethanolamine → Glycerol-3-phosphate + Aminoethanol  (cytosol)

8. CTP:phosphatidate cytidyltransferase (rxn06043), EC 2.7.7.41
   CTP + 1,2-diacyl-sn-glycerol 3-phosphate ⇌ PPi + CDP-diacylglycerol  (cytosol)